MapMan bin: Vesicle trafficking > retrograde trafficking > Coat protein I (COPI) coatomer machinery > coat protein recruiting
Species: Chenopodium quinoa
Database: MapMan bin assignment (MapMan store resource 546)
Identifier: 22.2.1.2
Parent bin: Vesicle trafficking > retrograde trafficking > Coat protein I (COPI) coatomer machinery
Child terms with annotated genes: Vesicle trafficking > retrograde trafficking > Coat protein I (COPI) coatomer machinery > coat protein recruiting > ARF-GTPase activities (14); Vesicle trafficking > retrograde trafficking > Coat protein I (COPI) coatomer machinery > coat protein recruiting > ARF-GTPase guanyl-nucleotide exchange (14); Vesicle trafficking > retrograde trafficking > Coat protein I (COPI) coatomer machinery > coat protein recruiting > ARF-GTPase activation (18)

Vesicle trafficking > retrograde trafficking > Coat protein I (COPI) coatomer machinery > coat protein recruiting > ARF-GTPase activities (14):
- aur62039985-ra
- aur62011749-ra
- aur62000436-ra
- aur62002578-ra
- aur62006781-ra
- aur62005906-ra
- aur62010132-ra
- aur62005395-ra
- aur62038250-ra
- aur62014057-ra
- aur62028161-ra
- aur62003933-ra
- aur62013125-ra
- aur62030000-ra

Vesicle trafficking > retrograde trafficking > Coat protein I (COPI) coatomer machinery > coat protein recruiting > ARF-GTPase guanyl-nucleotide exchange (14):
aur62004225-ra aur62005846-ra aur62010209-ra aur62011009-ra aur62013198-ra aur62013623-ra aur62020271-ra aur62021520-ra aur62022449-ra aur62023914-ra aur62032838-ra aur62037731-ra aur62038332-ra aur62039320-ra

Vesicle trafficking > retrograde trafficking > Coat protein I (COPI) coatomer machinery > coat protein recruiting > ARF-GTPase activation (18):
- aur62005710-ra
- aur62007295-ra
- aur62009527-ra
- aur62012871-ra
- aur62014729-ra
- aur62015604-ra
- aur62016911-ra
- aur62017641-ra
- aur62018710-ra
- aur62028845-ra
- aur62029315-ra
- aur62033078-ra
- aur62036504-ra
- aur62037071-ra
- aur62041692-ra
- aur62041756-ra
- aur62042039-ra
- aur62043298-ra
